One subsystem of Gut microbiome atlas model msp_1613, a genome-scale metabolic model of unclassified Selenomonadaceae (metagenomic species pangenome msp_1613): 13 reactions.
The model file names no subsystems; reactions are grouped by the subsystem or pathway that their identifiers have in BiGG, VMH, KEGG or MetaCyc, so a group may be only a fragment of its pathway.

- H2O + N-acetyl-LL-2,6-diaminopimelate => Acetate + LL-2,6-Diaminopimelate in the cytosol. N6-Acetyl-LL-2,6-diaminoheptanedioate amidohydrolase (EC 3.5.1.47), no gene assigned.
- LL-2,6-Diaminopimelate <=> meso-2,6-Diaminopimelate in the cytosol. LL-2,6-Diaminoheptanedioate 2-epimerase (EC 5.1.1.7), no gene assigned.
- H+ + meso-2,6-Diaminopimelate => CO2 + L-Lysine in the cytosol. meso-2,6-Diaminoheptanedioate carboxy-lyase (EC 4.1.1.20), no gene assigned.
- NADH + 2-Oxoglutarate + L-Lysine + H+ => H2O + NAD + Saccharopine in the cytosol. N6-(L-1,3-Dicarboxypropyl)-L-lysine:NAD+ oxidoreductase (EC 1.5.1.7), no gene assigned.
- H2O + NADP + meso-2,6-Diaminopimelate <=> NADPH + NH3 + H+ + L-2-Amino-6-oxopimelate in the cytosol. meso-2,6-diaminoheptanedioate:NADP+ oxidoreductase (deaminating) (EC 1.4.1.16), no gene assigned.
- ATP + meso-2,6-Diaminopimelate + UDP-N-acetylmuramoyl-L-alanyl-D-glutamate => ADP + Phosphate + H+ + UDP-N-acetylmuramoyl-L-alanyl-D-gamma-glutamyl-meso-2-6-diaminopimelate in the cytosol. UDP-N-acetylmuramoyl-L-alanyl-D-glutamate:meso-2,6- (EC 6.3.2.13), no gene assigned.
- ATP + Ala-Ala + UDP-N-acetylmuramoyl-L-alanyl-D-gamma-glutamyl-meso-2-6-diaminopimelate => ADP + Phosphate + H+ + UDP-N-acetylmuramoyl-L-alanyl-D-glutamyl-6-carboxy-L-lysyl-D-alanyl- D-alanine in the cytosol. UDP-N-acetylmuramoyl-L-alanyl-D-glutamyl-meso-2,6- (EC 6.3.2.10, 6.3.2.15), no gene assigned.
- 2-Oxoglutarate + LL-2,6-Diaminopimelate => H2O + L-Glutamate + H+ + tetrahydrodipicolinate in the cytosol. LL-2,6-diaminoheptanedioate:2-oxoglutarate aminotransferase (EC 2.6.1.83), no gene assigned.
- 2-Oxoglutarate + N-acetyl-LL-2,6-diaminopimelate <=> L-Glutamate + L-2-Acetamido-6-oxopimelate in the cytosol. Acetyl-L,L-diaminopimelate aminotransferase (EC 2.6.1.-), no gene assigned.
- 2-Oxoglutarate + N-Succinyl-L-2,6-diaminopimelate <=> L-Glutamate + N-Succinyl-L-2-amino-6-oxopimelate in the cytosol. N-Succinyl-L-2,6-diaminoheptanedioate:2-ocoglytarate (EC 2.6.1.17), no gene assigned.
- H2O + Acetyl-CoA + tetrahydrodipicolinate <=> CoA + L-2-Acetamido-6-oxopimelate in the cytosol. Acetyl-CoA:L-2,3,4,5-tetrahydrodipicolinate N2-acetyltransferase (EC 2.3.1.89), no gene assigned.
- NAD + tetrahydrodipicolinate <=> NADH + H+ + Dihydrodipicolinate in the cytosol. 2,3,4,5-Tetrahydrodipicolinate:NAD+ oxidoreductase (EC 1.3.1.26), no gene assigned.
- NADP + tetrahydrodipicolinate <=> NADPH + H+ + Dihydrodipicolinate in the cytosol. 2,3,4,5-Tetrahydrodipicolinate:NADP+ oxidoreductase (EC 1.3.1.26), no gene assigned.

Subsystem: Lysine biosynthesis